Aminoacyl-tRNA biosynthesis - Deinococcus deserti
KEGG pathway ddr00970
Organism: Deinococcus deserti (Prokaryotes > Bacteria > Deinococcota > Deinococcus)
The steps and any description are KEGG's general ones. This genome's genes are matched to them by orthology.
Class: Genetic Information Processing > Translation

Reactions:
- L-Tyrosine => L-Tyrosyl-tRNA(Tyr). ATP + L-Tyrosine + tRNA(Tyr) <=> AMP + Diphosphate + L-Tyrosyl-tRNA(Tyr) (R02918, EC 6.1.1.1). Catalysed by tyrosyl-tRNA synthetase: tyrS (Deide_00050).
- L-Alanine => L-Alanyl-tRNA. ATP + L-Alanine + tRNA(Ala) <=> AMP + Diphosphate + L-Alanyl-tRNA (R03038, EC 6.1.1.7). Catalysed by alanyl-tRNA synthetase: Deide_13350, alaS (Deide_19270).
- L-Arginine => L-Arginyl-tRNA(Arg). ATP + L-Arginine + tRNA(Arg) <=> AMP + Diphosphate + L-Arginyl-tRNA(Arg) (R03646, EC 6.1.1.19). Catalysed by arginyl-tRNA synthetase: Deide_10930.
- L-Aspartate => L-Aspartyl-tRNA(Asn). ATP + L-Aspartate + tRNA(Asn) <=> AMP + Diphosphate + L-Aspartyl-tRNA(Asn) (R03647, EC 6.1.1.23). Catalysed by nondiscriminating aspartyl-tRNA synthetase: Deide_10020.
- L-Asparagine => L-Asparaginyl-tRNA(Asn). ATP + L-Asparagine + tRNA(Asn) <=> AMP + Diphosphate + L-Asparaginyl-tRNA(Asn) (R03648, EC 6.1.1.22). Catalysed by asparaginyl-tRNA synthetase: Deide_11380.
- L-Asparaginyl-tRNA(Asn) => L-Aspartyl-tRNA(Asn). L-Asparaginyl-tRNA(Asn) + L-Glutamate + Orthophosphate + ADP <=> L-Aspartyl-tRNA(Asn) + L-Glutamine + ATP + H2O (R04212, EC 6.3.5.6). Catalysed by aspartyl-tRNA(Asn)/glutamyl-tRNA(Gln) amidotransferase subunit A: Deide_08620, Deide_09700, Deide_3p00670; aspartyl-tRNA(Asn)/glutamyl-tRNA(Gln) amidotransferase subunit B: gatB (Deide_04140); aspartyl-tRNA(Asn)/glutamyl-tRNA(Gln) amidotransferase subunit C: Deide_05330.
- L-Cysteine => L-Cysteinyl-tRNA(Cys). ATP + L-Cysteine + tRNA(Cys) <=> AMP + Diphosphate + L-Cysteinyl-tRNA(Cys) (R03650, EC 6.1.1.16). Catalysed by cysteinyl-tRNA synthetase: cysS (Deide_16410).
- L-Glutamine => Glutaminyl-tRNA. ATP + L-Glutamine + tRNA(Gln) <=> AMP + Diphosphate + Glutaminyl-tRNA (R03652, EC 6.1.1.18). Catalysed by glutaminyl-tRNA synthetase: glnS (Deide_01150).
- Glutaminyl-tRNA => L-Glutamyl-tRNA(Gln). Glutaminyl-tRNA + L-Glutamate + Orthophosphate + ADP <=> L-Glutamyl-tRNA(Gln) + L-Glutamine + ATP + H2O (R03905, EC 6.3.5.7). Catalysed by aspartyl-tRNA(Asn)/glutamyl-tRNA(Gln) amidotransferase subunit A: Deide_08620, Deide_09700, Deide_3p00670; aspartyl-tRNA(Asn)/glutamyl-tRNA(Gln) amidotransferase subunit B: gatB; aspartyl-tRNA(Asn)/glutamyl-tRNA(Gln) amidotransferase subunit C: Deide_05330.
- Glycine => Glycyl-tRNA(Gly). ATP + Glycine + tRNA(Gly) <=> AMP + Diphosphate + Glycyl-tRNA(Gly) (R03654, EC 6.1.1.14). Catalysed by glycyl-tRNA synthetase: glyQS (Deide_17500).
- L-Histidine => L-Histidyl-tRNA(His). ATP + L-Histidine + tRNA(His) <=> AMP + Diphosphate + L-Histidyl-tRNA(His) (R03655, EC 6.1.1.21). Catalysed by histidyl-tRNA synthetase: Deide_11470.
- L-Isoleucine => L-Isoleucyl-tRNA(Ile). ATP + L-Isoleucine + tRNA(Ile) <=> AMP + Diphosphate + L-Isoleucyl-tRNA(Ile) (R03656, EC 6.1.1.5). Catalysed by isoleucyl-tRNA synthetase: Deide_11660.
- L-Leucine => L-Leucyl-tRNA. ATP + L-Leucine + tRNA(Leu) <=> AMP + Diphosphate + L-Leucyl-tRNA (R03657, EC 6.1.1.4). Catalysed by leucyl-tRNA synthetase: leuS (Deide_14170).
- L-Lysine => L-Lysyl-tRNA. ATP + L-Lysine + tRNA(Lys) <=> AMP + Diphosphate + L-Lysyl-tRNA (R03658, EC 6.1.1.6). Catalysed by lysyl-tRNA synthetase, class II: lysS (Deide_05030).
- L-Methionine => L-Methionyl-tRNA. ATP + L-Methionine + tRNA(Met) <=> AMP + Diphosphate + L-Methionyl-tRNA (R03659, EC 6.1.1.10). Catalysed by methionyl-tRNA synthetase: Deide_09380.
- L-Methionyl-tRNA + 10-Formyltetrahydrofolate <=> Tetrahydrofolate + N-Formylmethionyl-tRNA (R03940, EC 2.1.2.9). Catalysed by methionyl-tRNA formyltransferase: fmt (Deide_23090).
- L-Phenylalanine => L-Phenylalanyl-tRNA(Phe). ATP + L-Phenylalanine + tRNA(Phe) <=> AMP + Diphosphate + L-Phenylalanyl-tRNA(Phe) (R03660, EC 6.1.1.20). Catalysed by phenylalanyl-tRNA synthetase alpha chain: pheS (Deide_20900); phenylalanyl-tRNA synthetase beta chain: pheT (Deide_20880).
- L-Proline => L-Prolyl-tRNA(Pro). ATP + L-Proline + tRNA(Pro) <=> AMP + Diphosphate + L-Prolyl-tRNA(Pro) (R03661, EC 6.1.1.15). Catalysed by prolyl-tRNA synthetase: proS (Deide_05880).
- L-Serine => L-Seryl-tRNA(Ser). ATP + L-Serine + tRNA(Ser) <=> AMP + Diphosphate + L-Seryl-tRNA(Ser) (R03662, EC 6.1.1.11). Catalysed by seryl-tRNA synthetase: serS (Deide_05340).
- L-Threonine => L-Threonyl-tRNA(Thr). ATP + L-Threonine + tRNA(Thr) <=> AMP + Diphosphate + L-Threonyl-tRNA(Thr) (R03663, EC 6.1.1.3). Catalysed by threonyl-tRNA synthetase: thrS (Deide_06410).
- L-Tryptophan => L-Tryptophanyl-tRNA(Trp). ATP + L-Tryptophan + tRNA(Trp) <=> AMP + Diphosphate + L-Tryptophanyl-tRNA(Trp) (R03664, EC 6.1.1.2). Catalysed by tryptophanyl-tRNA synthetase: trpS (Deide_07100), trpS (Deide_07580).
- L-Valine => L-Valyl-tRNA(Val). ATP + L-Valine + tRNA(Val) <=> AMP + Diphosphate + L-Valyl-tRNA(Val) (R03665, EC 6.1.1.9). Catalysed by valyl-tRNA synthetase: valS (Deide_06720).
- L-Aspartate => L-Aspartyl-tRNA(Asp). tRNA(Asp) + L-Aspartate + ATP <=> L-Aspartyl-tRNA(Asp) + Diphosphate + AMP (R05577, EC 6.1.1.12, 6.1.1.23). Catalysed by aspartyl-tRNA synthetase: Deide_11460; nondiscriminating aspartyl-tRNA synthetase: Deide_10020.
- L-Glutamate => L-Glutamyl-tRNA(Glu). tRNA(Glu) + L-Glutamate + ATP <=> L-Glutamyl-tRNA(Glu) + Diphosphate + AMP (R05578, EC 6.1.1.17). Catalysed by glutamyl-tRNA synthetase: Deide_11761, gltX (Deide_15640).
- L-Serine => L-Seryl-tRNA(Sec). ATP + L-Serine + tRNA(Sec) <=> AMP + Diphosphate + L-Seryl-tRNA(Sec) (R08218, EC 6.1.1.11). Catalysed by seryl-tRNA synthetase: serS.

Other genes on the map:
- trnA (Deide_05855): tRNA-Ala [K14218]
- trnA (Deide_05875): tRNA-Ala [K14218]
- trnA (Deide_06215): tRNA-Ala [K14218]
- trnR (Deide_00535): tRNA-Arg [K14219]
- trnR (Deide_01447): tRNA-Arg [K14219]
- trnR (Deide_03477): tRNA-Arg [K14219]
- trnR (Deide_07115): tRNA-Arg [K14219]
- trnN (Deide_05665): tRNA-Asn [K14220]
- trnD (Deide_00305): tRNA-Asp [K14221]
- trnD (Deide_04405): tRNA-Asp [K14221]
- trnC (Deide_06435): tRNA-Cys [K14222]
- trnQ (Deide_02045): tRNA-Gln [K14223]
- trnQ (Deide_05795): tRNA-Gln [K14223]
- trnE (Deide_20545): tRNA-Glu [K14224]
- trnG (Deide_01305): tRNA-Gly [K14225]
- trnG (Deide_01446): tRNA-Gly [K14225]
- trnG (Deide_04615): tRNA-Gly [K14225]
- trnG (Deide_06137): tRNA-Gly [K14225]
- trnG (Deide_20625): tRNA-Gly [K14225]
- trnH (Deide_05685): tRNA-His [K14226]
- trnI (Deide_17695): tRNA-Ile [K14227]
- trnL (Deide_01205): tRNA-Leu [K14228]
- trnL (Deide_04625): tRNA-Leu [K14228]
- trnL (Deide_05686): tRNA-Leu [K14228]
- trnL (Deide_11055): tRNA-Leu [K14228]
- trnL (Deide_20215): tRNA-Leu [K14228]
- trnK (Deide_02865): tRNA-Lys [K14229]
- trnK (Deide_13045): tRNA-Lys [K14229]
- trnM (Deide_05876): tRNA-Met [K14230]
- trnM (Deide_09345): tRNA-Met [K14230]
- trnM (Deide_17345): tRNA-Met [K14230]
- trnF (Deide_00306): tRNA-Phe [K14231]
- trnP (Deide_01235): tRNA-Pro [K14232]
- trnP (Deide_01445): tRNA-Pro [K14232]
- trnP (Deide_12355): tRNA-Pro [K14232]
- trnS (Deide_03475): tRNA-Ser [K14233]
- trnS (Deide_03476): tRNA-Ser [K14233]
- trnS (Deide_15725): tRNA-Ser [K14233]
- trnS (Deide_19015): tRNA-Ser [K14233]
- trnT (Deide_02445): tRNA-Thr [K14234]
- trnT (Deide_06135): tRNA-Thr [K14234]
- trnT (Deide_06138): tRNA-Thr [K14234]
- trnW (Deide_01785): tRNA-Trp [K14235]
- trnY (Deide_06136): tRNA-Tyr [K14236]
- trnV (Deide_06436): tRNA-Val [K14237]
- trnV (Deide_11165): tRNA-Val [K14237]
- trnV (Deide_17346): tRNA-Val [K14237]

Compounds on the reference map, across all species:
L-Glutamate; Glycine; L-Alanine; L-Lysine; L-Aspartate; L-Arginine; L-Glutamine; L-Serine; L-Methionine; L-Tryptophan; L-Phenylalanine; L-Tyrosine; L-Cysteine; Tetrahydrofolate; L-Leucine; L-Histidine; L-Proline; L-Asparagine; L-Valine; L-Threonine; 10-Formyltetrahydrofolate; L-Isoleucine; L-Alanyl-tRNA; O-Phospho-L-serine; L-Lysyl-tRNA; L-Leucyl-tRNA; L-Arginyl-tRNA(Arg); Glutaminyl-tRNA; Glycyl-tRNA(Gly); L-Methionyl-tRNA; L-Seryl-tRNA(Ser); L-Valyl-tRNA(Val); L-Prolyl-tRNA(Pro); L-Tyrosyl-tRNA(Tyr); L-Aspartyl-tRNA(Asp); L-Glutamyl-tRNA(Glu); L-Histidyl-tRNA(His); L-Threonyl-tRNA(Thr); L-Cysteinyl-tRNA(Cys); L-Isoleucyl-tRNA(Ile); N-Formylmethionyl-tRNA; L-Asparaginyl-tRNA(Asn); L-Phenylalanyl-tRNA(Phe); L-Tryptophanyl-tRNA(Trp); L-Glutamyl-tRNA(Gln); L-Aspartyl-tRNA(Asn); L-Seryl-tRNA(Sec); L-Selenocysteinyl-tRNA(Sec); L-Pyrrolysine; O-Phosphoseryl-tRNA(Sec); O-Phosphoseryl-tRNA(Cys); L-Pyrrolysyl-tRNA(Pyl)
